A KEGG organism pathway
Organism: Saccharothrix syringae (Prokaryotes > Bacteria > Actinomycetota > Saccharothrix)
Projected from a reference pathway through KEGG orthologs, so not all of it need apply to this organism.

## Reactions
  4-Aminobutanoate <=> Succinate semialdehyde. 4-Aminobutanoate + 2-Oxoglutarate <=> Succinate semialdehyde + L-Glutamate (R01648, EC 2.6.1.19). Catalysed by 4-aminobutyrate aminotransferase: EKG83_34835; 4-aminobutyrate aminotransferase / (S)-3-amino-2-methylpropionate transaminase / 5-aminovalerate transaminase: gabT (EKG83_35200).
  L-Glutamate <=> Ammonia + 2-Oxoglutarate. L-Glutamate + NAD+ + H2O <=> 2-Oxoglutarate + Ammonia + NADH + H+ (R00243, EC 1.4.1.2). Catalysed by glutamate dehydrogenase: EKG83_06565.
  L-Glutamate <=> Ammonia + 2-Oxoglutarate. L-Glutamate + NADP+ + H2O <=> 2-Oxoglutarate + Ammonia + NADPH + H+ (R00248, EC 1.4.1.13, 1.4.1.4). Catalysed by glutamate dehydrogenase (NADP+): EKG83_41175; glutamate synthase (NADPH) large chain: EKG83_19485, EKG83_38385; glutamate synthase (NADPH) small chain: EKG83_19480, EKG83_38380.
  L-Glutamine + 2-Oxoglutarate => L-Glutamate. 2 L-Glutamate + NADP+ <=> L-Glutamine + 2-Oxoglutarate + NADPH + H+ (R00114, EC 1.4.1.13). Catalysed by glutamate synthase (NADPH) large chain: EKG83_19485, EKG83_38385; glutamate synthase (NADPH) small chain: EKG83_19480, EKG83_38380.
  L-Glutamate => L-Glutamine. ATP + L-Glutamate + Ammonia <=> ADP + Orthophosphate + L-Glutamine (R00253, EC 6.3.1.2). Catalysed by glutamine synthetase: EKG83_04775, glnA (EKG83_04920), EKG83_35035, EKG83_38855.
  L-Glutamine => Ammonia + L-Glutamate. L-Glutamine + H2O <=> L-Glutamate + Ammonia (R00256, EC 3.5.1.2, 6.3.5.5). Catalysed by carbamoyl-phosphate synthase large subunit: EKG83_26435, EKG83_35915; carbamoyl-phosphate synthase small subunit: EKG83_35920; phosphoribosylformylglycinamidine synthase subunit PurQ / glutaminase: purQ (EKG83_45415).
  L-Glutamine => Carbamoyl phosphate. 2 ATP + L-Glutamine + HCO3- + H2O <=> 2 ADP + Orthophosphate + L-Glutamate + Carbamoyl phosphate (R00575, EC 6.3.5.5). Catalysed by carbamoyl-phosphate synthase large subunit: EKG83_26435, EKG83_35915; carbamoyl-phosphate synthase small subunit: EKG83_35920.
  L-Glutamine => D-Glucosamine 6-phosphate. L-Glutamine + D-Fructose 6-phosphate <=> L-Glutamate + D-Glucosamine 6-phosphate (R00768, EC 2.6.1.16). Catalysed by glutamine---fructose-6-phosphate transaminase (isomerizing): EKG83_02115, glmS (EKG83_12400), glmS (EKG83_43680).
  L-Glutamine => 5-Phosphoribosylamine. 5-Phosphoribosylamine + Diphosphate + L-Glutamate <=> L-Glutamine + 5-Phospho-alpha-D-ribose 1-diphosphate + H2O (R01072, EC 2.4.2.14). Catalysed by amidophosphoribosyltransferase: EKG83_45315.
  (S)-1-Pyrroline-5-carboxylate <=> L-Glutamate. (S)-1-Pyrroline-5-carboxylate + NAD+ + 2 H2O <=> L-Glutamate + NADH + H+ (R00707, EC 1.2.1.88). Catalysed by 1-pyrroline-5-carboxylate dehydrogenase: pruA (EKG83_06355).
  (S)-1-Pyrroline-5-carboxylate <=> L-Glutamate. (S)-1-Pyrroline-5-carboxylate + NADP+ + 2 H2O <=> L-Glutamate + NADPH + H+ (R00708, EC 1.2.1.88). Catalysed by 1-pyrroline-5-carboxylate dehydrogenase: pruA.
  Pyruvate => L-Alanine. L-Alanine + NAD+ + H2O <=> Pyruvate + Ammonia + NADH + H+ (R00396, EC 1.4.1.1). Catalysed by alanine dehydrogenase: ald (EKG83_41905).
  L-Aspartate <=> Oxaloacetate. L-Aspartate + 2-Oxoglutarate <=> Oxaloacetate + L-Glutamate (R00355, EC 2.6.1.1). Catalysed by aspartate aminotransferase: EKG83_25930, EKG83_32995, EKG83_44145.
  L-Aspartate => Oxaloacetate. L-Aspartate + H2O + Oxygen <=> Oxaloacetate + Ammonia + Hydrogen peroxide (R00357, EC 1.4.3.16). Catalysed by L-aspartate oxidase: EKG83_38560.
  L-Asparagine => L-Aspartate. L-Asparagine + H2O <=> L-Aspartate + Ammonia (R00485, EC 3.5.1.1). Catalysed by L-asparaginase: EKG83_21805.
  L-Aspartate <=> D-Aspartate (R00491, EC 5.1.1.13). Catalysed by aspartate racemase: EKG83_36570.
  L-Aspartate <=> L-Asparagine. ATP + L-Aspartate + L-Glutamine + H2O <=> AMP + Diphosphate + L-Asparagine + L-Glutamate (R00578, EC 6.3.5.4). Catalysed by asparagine synthase (glutamine-hydrolysing): asnB (EKG83_07935), asnB (EKG83_17090), asnB (EKG83_22980), EKG83_30255.
  L-Aspartate => N6-(1,2-Dicarboxyethyl)-AMP. GTP + IMP + L-Aspartate <=> GDP + Orthophosphate + N6-(1,2-Dicarboxyethyl)-AMP (R01135, EC 6.3.4.4). Catalysed by adenylosuccinate synthase: EKG83_31850, EKG83_45620.
  N6-(1,2-Dicarboxyethyl)-AMP => Fumarate. N6-(1,2-Dicarboxyethyl)-AMP <=> Fumarate + AMP (R01083, EC 4.3.2.2). Catalysed by adenylosuccinate lyase: EKG83_45485.
  L-Aspartate => N-Carbamoyl-L-aspartate. Carbamoyl phosphate + L-Aspartate <=> Orthophosphate + N-Carbamoyl-L-aspartate (R01397, EC 2.1.3.2). Catalysed by aspartate carbamoyltransferase catalytic subunit: EKG83_35935.
  L-Aspartate => N-(L-Arginino)succinate. ATP + L-Citrulline + L-Aspartate <=> AMP + Diphosphate + N-(L-Arginino)succinate (R01954, EC 6.3.4.5). Catalysed by argininosuccinate synthase: EKG83_31130, EKG83_37370.
  N-(L-Arginino)succinate => Fumarate. N-(L-Arginino)succinate <=> Fumarate + L-Arginine (R01086, EC 4.3.2.1). Catalysed by argininosuccinate lyase: argH (EKG83_37365).

## Compounds on the reference map, across all species
Ammonia; Pyruvate; L-Glutamate; 2-Oxoglutarate; Oxaloacetate; L-Alanine; Succinate; L-Aspartate; L-Glutamine; Fumarate; L-Asparagine; Citrate; Carbamoyl phosphate; Succinate semialdehyde; 4-Aminobutanoate; D-Glucosamine 6-phosphate; D-Aspartate; N-Carbamoyl-L-aspartate; 2-Oxoglutaramate; N-Acetyl-L-aspartate; 2-Oxosuccinamate; 5-Phosphoribosylamine; N-(L-Arginino)succinate; N6-(1,2-Dicarboxyethyl)-AMP; (S)-1-Pyrroline-5-carboxylate; N-Acetylaspartylglutamate; beta-Citryl-L-glutamate; N-Acetylaspartylglutamylglutamate

Name of this pathway: Alanine, aspartate and glutamate metabolism - Saccharothrix syringae
KEGG pathway ssyi00250
Class: Metabolism > Amino acid metabolism

## Related pathways
  Glycolysis / Gluconeogenesis; Citrate cycle (TCA cycle); Arginine biosynthesis; Purine metabolism; Pyrimidine metabolism; Glycine, serine and threonine metabolism; Monobactam biosynthesis; Lysine biosynthesis; Arginine and proline metabolism; Histidine metabolism; beta-Alanine metabolism; Cyanoamino acid metabolism; D-Amino acid metabolism; Glutathione metabolism; Amino sugar and nucleotide sugar metabolism; Pyruvate metabolism; Glyoxylate and dicarboxylate metabolism; Butanoate metabolism; C5-Branched dibasic acid metabolism; Nicotinate and nicotinamide metabolism; Pantothenate and CoA biosynthesis; Porphyrin metabolism; Nitrogen metabolism
